One subsystem of 67827.25 (emmamglass/ProbioticsAndWomensHealth), a genome-scale metabolic model of Citrobacter werkmanii: 18 reactions and 31 genes.
The model file names no subsystems; reactions are grouped by the subsystem or pathway that their identifiers have in BiGG, VMH, KEGG or MetaCyc, so a group may be only a fragment of its pathway.
The model names genes by KEGG entries, such as lok:Loa_02491. These are probably homologs, not this organism's own genes.

reaction | equation | compartment | EC | gene rule | PMID
ATP:propanoate adenyltransferase | Propionate + ATP -> Propionyladenylate + PPi | cytosol | 6.2.1.1, 6.2.1.17 | lok:Loa_02491 or hyb:Q5W_03760 or cfd:CFNIH1_08015 or cie:AN232_24695 | -
Propionyladenylate:Coa Propionyltransferase | CoA + Propionyladenylate <-> AMP + H+ + Propionyl-CoA | cytosol | 6.2.1.1, 6.2.1.17 | lok:Loa_02491 or hyb:Q5W_03760 or cfd:CFNIH1_08015 or cie:AN232_24695 | -
PTAALT-RXN | Phosphate + Propionyl-CoA <-> CoA + Propionyl phosphate | cytosol | 2.3.1.-, 2.3.1.222, 2.3.1.8 | cfd:CFNIH1_23035 or rtg:NCTC13098_06494 or cfd:CFNIH1_21230 | -
ATP:propanoate phosphotransferase | ATP + Propionate <-> Propionyl phosphate + ADP | cytosol | 2.7.2.1, 2.7.2.15 | cfd:CFNIH1_23030 or cfd:CFNIH1_21280 or cfd:CFNIH1_02830 | -
2-Oxobutanoate formate lyase | CoA + 2-Oxobutyrate <-> Formate + Propionyl-CoA | cytosol | 2.3.1.-, 2.3.1.54 | cfd:CFNIH1_14240 or cfd:CFNIH1_02825 or pds:CAY62_10190 or cfd:CFNIH1_14545 | -
Propanoate:CoA ligase (ADP-forming) | Propionate + ATP + CoA <-> ADP + Phosphate + Propionyl-CoA | cytosol | 6.2.1.13 | tag:Tagg_0726 | -
Propanoyl-Coa:Oxaloacetate C-Propanoyltransferase | H2O + Oxaloacetate + Propionyl-CoA -> CoA + H+ + 2-Methylcitrate | cytosol | 2.3.3.5, 4.1.3.31 | cfd:CFNIH1_11730 | -
2-Hydroxybutane-1,2,3-tricarboxylate hydro-lyase | 2-Methylcitrate <-> cis-2-Methylaconitate + H2O | cytosol | 4.2.1.79 | cie:AN232_24700 | -
2-Methylisocitrate Dehydratase | H2O + cis-2-Methylaconitate <-> Methylisocitrate | cytosol | 4.2.1.99 | cie:AN232_25850 | -
(2S,3R)-3-Hydroxybutane-1,2,3-tricarboxylate pyruvate-lyase | Methylisocitrate <-> Pyruvate + Succinate | cytosol | 4.1.3.30 | cfd:CFNIH1_11725 | -
(S)-Methylmalonyl-Coa Carboxy-Lyase (Propanoyl-Coa-Forming) | D-methylmalonyl-CoA + H+ -> CO2 + Propionyl-CoA | cytosol | 4.1.1.41, 4.1.1.94, 7.2.4.3 | cfd:CFNIH1_01575 | -
Propane-1,2-diol:NAD+ oxidoreductase | 1,2-Propanediol + NAD <-> NADH + H+ + L-Lactaldehyde | cytosol | 1.1.1.77 | cfd:CFNIH1_00935 | -
Propane-1,2-Diol Hydro-Lyase | (2S)-propane-1,2-diol -> Propanal + H2O | cytosol | 4.2.1.28 | cfd:CFNIH1_21200 or cfd:CFNIH1_21195 or cfd:CFNIH1_21205 | -
Propane-1,3-diol:NAD+ 1-oxidoreductase | NADH + H+ + Propanal <-> Optal + NAD | cytosol | 1.1.1.1, 1.1.1.202 | yel:LC20_02023 or cie:AN232_13935 or cfd:CFNIH1_02620 | -
2-Hydroxybutyrate:NAD+ oxidoreductase | 2-Hydroxybutyrate + NAD <-> NADH + H+ + 2-Oxobutyrate | cytosol | 1.1.1.27 | bpe:BP0379 | -
Glycerone-Phosphate Phosphate-Lyase (Methylglyoxal-Forming) | Glycerone-phosphate -> Phosphate + 2-Oxopropanal | cytosol | 4.2.3.3 | cfd:CFNIH1_14850 | -
R02528 | NADPH + H+ + 2-Oxopropanal <-> Acetol + NADP | cytosol | 1.1.1.- | cfd:CFNIH1_02320 | -
Acetoacetyl-CoA:acetate CoA-transferase | Acetate + Acetoacetyl-CoA <-> Acetyl-CoA + Acetoacetate | cytosol | 2.8.3.-, 2.8.3.8 | cfd:CFNIH1_16765 | -

Genes: lok:Loa_02491, hyb:Q5W_03760, cfd:CFNIH1_08015, cie:AN232_24695, cfd:CFNIH1_01575, cfd:CFNIH1_11725, cfd:CFNIH1_23030, cfd:CFNIH1_21280, cfd:CFNIH1_02830, cfd:CFNIH1_00935, cfd:CFNIH1_21200, cfd:CFNIH1_21195, cfd:CFNIH1_21205, bpe:BP0379, cie:AN232_24700, cfd:CFNIH1_23035, rtg:NCTC13098_06494, cfd:CFNIH1_21230, cfd:CFNIH1_02320, cfd:CFNIH1_14240, cfd:CFNIH1_02825, pds:CAY62_10190, cfd:CFNIH1_14545, yel:LC20_02023, cie:AN232_13935, cfd:CFNIH1_02620, tag:Tagg_0726, cfd:CFNIH1_14850, cie:AN232_25850, cfd:CFNIH1_16765, cfd:CFNIH1_11730

Subsystem: Propanoate metabolism